Entner-Doudoroff pathway in Brenneria corticis

Class: Carbohydrate metabolism. Proteins placed by automatic annotation (unreviewed entries).

Member: phosphogluconate dehydratase (EC 4.2.1.12). Genes: edd (DDT56_07605, A0A2U1U6T4), edd (DDT56_02795, A0A2U1UBA9)
  6-phospho-D-gluconate = 2-dehydro-3-deoxy-6-phospho-D-gluconate + H2O [RHEA:17277]
